# Protein translocation > mitochondrion > inner mitochondrion membrane presequence-dependent insertion system > membrane insertase (Oxa1)

Organism: Panicum hallii
Source: MapMan bin assignment (PLAZA 5.0)

Genes assigned to this bin (3):
- Pahal.9G632000
- Pahal.9G412600
- Pahal.9G632100

Identifier: 23.2.5.1
Parent bin: Protein translocation > mitochondrion > inner mitochondrion membrane presequence-dependent insertion system
